A KEGG organism pathway
Organism: Tuanshanicoccus yangjingiae (Prokaryotes > Bacteria > Bacilli > Tuanshanicoccus)
The steps and any description are KEGG's general ones. This genome's genes are matched to them by orthology.
Only part of this genome's gene assignments is listed here.

Reactions
CDP-diacylglycerol => Phosphatidylglycerophosphate. CDP-diacylglycerol + sn-Glycerol 3-phosphate <=> CMP + Phosphatidylglycerophosphate (R01801, EC 2.7.8.5). Catalysed by CDP-diacylglycerol---glycerol-3-phosphate 3-phosphatidyltransferase: pgsA (JDW14_03780).
Phosphatidylglycerol => Cardiolipin. 2 Phosphatidylglycerol <=> Cardiolipin + Glycerol (R07390, EC 2.7.8.-). Catalysed by cardiolipin synthase A/B: cls (JDW14_04425).

This pathway is Glycerophospholipid metabolism - Tuanshanicoccus yangjingiae.
KEGG pathway tya00564
Class: Metabolism > Lipid metabolism
